A KEGG organism pathway
Organism: Candidatus Methylacidiphilum fumarolicum (Prokaryotes > Bacteria > Verrucomicrobiota > Methylacidiphilum)
The steps and any description are KEGG's general ones. This genome's genes are matched to them by orthology.

Reactions
Squalene <=> Diploptene (R07322, EC 5.4.99.17). Catalysed by squalene-hopene/tetraprenyl-beta-curcumene cyclase: sqhC (MFUM_0665).
Squalene => Diplopterol. Squalene + H2O <=> Diplopterol (R07323, EC 4.2.1.129). Catalysed by squalene-hopene/tetraprenyl-beta-curcumene cyclase: sqhC.

This pathway is Sesquiterpenoid and triterpenoid biosynthesis - Candidatus Methylacidiphilum fumarolicum.
KEGG pathway mfh00909
Class: Metabolism > Metabolism of terpenoids and polyketides
